Organism: Sus scrofa

Inferred computationally, by protein orthology, from the curated human pathway; names of forms and residue numbers follow that pathway's proteins.

Steps, following the curated links (steps without a link are placed after those that make their inputs), forming a cycle whose starting point here is arbitrary:

1. Exchange of cytosolic 2-oxoadipate for mitochondrial 2-oxoglutarate
2-OA [cytosol] + 2OG [mitochondrial matrix] → 2OG [cytosol] + 2-OA [mitochondrial matrix]
Enzyme or catalyst: SLC25A21 [mitochondrial inner membrane], alpha-ketoglutarate transmembrane transporter activity
Where:
  2-OA = 2-oxoadipate(2-)
  2OG = 2-oxoglutarate(2-)
PMID: 11083877
Follows, from another pathway: GOT2 transaminates OA and L-Glu
Next: step 2
Leads on, in another pathway, to: DHTKD1 dimer decarboxylates 2-OA; PXLP-K259-GOT1 transaminates 2-OG and L-Asp

2. 2-oxoadipate + L-glutamate => 2-oxoglutarate + L-2-aminoadipate
L-Glu + 2-OA → 2OG + 2AMA
Location: mitochondrial matrix
Enzyme or catalyst: AADAT dimer, L-2-aminoadipate:2-oxoglutarate transaminase activity (EC 2.6.1.39)
Where:
  L-Glu = L-glutamate(1-)
  2AMA = L-2-aminoadipate(1-)
  AADAT dimer = complex of 2 PXLP-AADAT
  PXLP-AADAT: with N6-pyridoxal phosphate-L-lysine at 263
PMID: 12126930, 18056995, 18056996
Next: step 1, step 3

3. lysine + alpha-ketoglutarate +NADPH + H+ => saccharopine + NADP+ + H2O
L-Lys + NADPH + H+ + 2OG → NADP+ + SACN + H2O
Location: mitochondrial matrix
Enzyme or catalyst: AASS tetramer, saccharopine dehydrogenase (NADP+, L-lysine-forming) activity (EC 1.5.1.8)
Where:
  L-Lys = L-lysinium(1+)
  SACN = L-saccharopinate(1-)
  AASS tetramer = complex of 4 AASS
PMID: 6434529, 10775527
Next: step 4

4. AASS tetramer oxidises SACN to 2AMAS
NAD + SACN + H2O → L-Glu + NADH + 2AMAS + H+
Location: mitochondrial matrix
Enzyme or catalyst: AASS tetramer, saccharopine dehydrogenase (NAD+, L-glutamate-forming) activity (EC 1.5.1.9)
Where:
  2AMAS = L-allysine zwitterion
PMID: 6434529, 10775527
Next: step 2, step 7

5. HYKK phosphorylates 5HLYS
5HLYS + GTP → GDP + 5PHL + H+
Location: mitochondrial matrix
Enzyme or catalyst: HYKK, hydroxylysine kinase activity (EC 2.7.1.81)
Where:
  5HLYS = erythro-5-hydroxy-L-lysinium(1+)
  5PHL = erythro-5-phosphonatoooxy-L-lysinium(1-)
PMID: 22241472
Next: step 6

6. PXLP-K278-PHYKPL tetramer hydrolyses 5PHL
5PHL + H2O → NH4+ + 2AMAS + Pi
Location: mitochondrial matrix
Enzyme or catalyst: PHYKPL tetramer, lyase activity (EC 4)
Where:
  PHYKPL tetramer = complex of 4 PXLP-K278-PHYKPL
  PXLP-K278-PHYKPL: with N6-pyridoxal phosphate-L-lysine at 278
PMID: 22241472
Next: step 7

7. alpha-aminoadipoate semialdehyde + NAD+ => alpha-aminoadipate + NADH + H+
NAD + 2AMAS + H2O → NADH + 2 H+ + 2AMA
Location: mitochondrial matrix
Enzyme or catalyst: ALDH7A1 tetramer, L-aminoadipate-semialdehyde dehydrogenase [NAD(P)+] activity (EC 1.2.1.31)
Where:
  ALDH7A1 tetramer = complex of 4 ALDH7A1
PMID: 16491085, 19885858
Next: step 8

8. 2-oxoglutarate + L-2-aminoadipate => 2-oxoadipate + L-glutamate
2OG + 2AMA → L-Glu + 2-OA
Location: mitochondrial matrix
Enzyme or catalyst: AADAT dimer, L-2-aminoadipate:2-oxoglutarate transaminase activity (EC 2.6.1.39)
PMID: 12126930, 18056995, 18056996
Leads on, in another pathway, to: DHTKD1 dimer decarboxylates 2-OA

9. CRYM reduces P2C to PPCA
NADPH + P2C + H+ → NADP+ + PPCA
Location: peroxisomal matrix
Enzyme or catalyst: CRYM, delta1-piperideine-2-carboxylate reductase activity (EC 1.5.1.21)
Where:
  P2C = 1-piperideine-2-carboxylic acid zwitterion
  PPCA = L-pipecolic acid zwitterion
PMID: 25931162, 17242435
Next: step 10

10. PIPOX oxidises PPCA to P6C
O2 + PPCA → P6C + H2O2 + H+
Location: peroxisomal matrix
Enzyme or catalyst: PIPOX, L-pipecolate oxidase activity (EC 1.5.3.7)
Where:
  P6C = (S)-1-piperideine-6-carboxylate
PMID: 24043460, 10642506

11. glutaryl-CoA + FAD => crotonyl-CoA + FADH2 + CO2
GL-CoA + 2 H+ + FAD → crotonyl-CoA + FADH2 + CO2
Location: mitochondrial matrix
Enzyme or catalyst: GCDH tetramer, glutaryl-CoA dehydrogenase activity (EC 1.3.8.6)
Where:
  GL-CoA = glutaryl-CoA(5-)
  crotonyl-CoA = crotonoyl-CoA(4-)
  GCDH tetramer = complex of 4 FAD, 4 GCDH
PMID: 18775954, 15274622
Follows, from another pathway: DLST transfers glutaryl to CoA
Leads on, in another pathway, to: Crotonoyl-CoA+H2O => (S)-3-Hydroxybutanoyl-CoA

Members (sub-pathways included) (12): AADAT, AASS, ALDH7A1, CRYM, DHTKD1, DLD, DLST, GCDH, HYKK, PHYKPL, PIPOX, SLC25A21

Name of the pathway: Lysine catabolism
Reactome R-SSC-71064; GO: obsolete lysine catabolic process (GO:0006554)

Part of: Amino acid and derivative metabolism
Child pathways:
- OADH complex synthesizes glutaryl-CoA from 2-OA

PMID: 6434529, 12126930